EMBL GEMs Streptomyces thermoautotrophicus UBT1: Alanine and Aspartate Metabolism
Organism: Streptomyces thermoautotrophicus UBT1
6 reactions and 9 genes.
The model file names no subsystems; reactions are grouped by the subsystem or pathway that their identifiers have in BiGG, VMH, KEGG or MetaCyc, so a group may be only a fragment of its pathway.

- L-Alanine <-> D-Alanine in the cytosol. Alanine racemase (EC 5.1.1.1), encoded by WP_067070364.1.
- 2-Oxoglutarate + L-Alanine <-> L-Glutamate + Pyruvate in the cytosol. L-alanine transaminase (EC 2.6.1.2), encoded by WP_066892062.1 or WP_067068510.1 or WP_067070834.1.
- 2-Oxoglutarate + L-Aspartate <-> L-Glutamate + Oxaloacetate in the cytosol. Aspartate transaminase (EC 2.6.1.1), encoded by WP_066884273.1 or WP_066892062.1 or WP_079046284.1.
- L-Asparagine + H2O -> L-Aspartate + Ammonium in the cytosol. L-asparaginase (EC 3.5.1.38), encoded by WP_079046342.1.
- L-Aspartate + ATP + L-Glutamine + H2O -> AMP + L-Asparagine + L-Glutamate + H+ + Diphosphate in the cytosol. Asparagine synthase (glutamine-hydrolysing) (EC 6.3.5.4), encoded by WP_067067432.1.
- L-Aspartate + H2O + O2 -> Hydrogen peroxide + Ammonium + Oxaloacetate in the cytosol. L-aspartate oxidase (EC 1.4.3.2), encoded by WP_067071244.1.